S-adenosyl-L-methionine biosynthesis in Desulfitobacterium hafniense Y51

Class: Amino-acid biosynthesis. Proteins placed by automatic annotation (unreviewed entries).

Sub-pathway: S-adenosyl-L-methionine from L-methionine
Step 1 of 1: methionine adenosyltransferase (EC 2.5.1.6). Genes: metK (DSY2726, Q24TX7)
  L-methionine + ATP + H2O = S-adenosyl-L-methionine + phosphate + diphosphate [RHEA:21080]
